Protein translocation > nucleus > nucleocytoplasmic transport > nuclear transport receptor activities > transport karyopherin (TNPO3)
Arabidopsis thaliana, MapMan bin assignment (MapMan store resource 532)

Identifier: 23.5.2.1.14
Parent bin: Protein translocation > nucleus > nucleocytoplasmic transport > nuclear transport receptor activities

Genes assigned to this bin (1):
- AT1G12930 (ARM repeat superfamily protein)
